Gut microbiome atlas model msp_1508: genome-scale metabolic model of unclassified Ruminococcaceae (metagenomic species pangenome msp_1508)
An automatically built model of a metagenomic species pangenome from the Human Gut Microbiome Atlas. It has no gene rules.

The model has 1221 reactions, 1268 metabolites and 0 genes. Metabolites by compartment: cytosol 1124, boundary 143, extracellularC 1.
The model file names no subsystems; reactions are grouped by the subsystem or pathway that their identifiers have in BiGG, VMH, KEGG or MetaCyc, so a group may be only a fragment of its pathway.

Subsystems (reactions, genes):
- Reactions with no subsystem: 316, 0
- Transport: 154, 0
- Exchange and demand reactions: 134, 0
- Purine metabolism: 52, 0
- Pyrimidine metabolism: 46, 0
- Fatty acid biosynthesis: 40, 0
- Cysteine and methionine metabolism: 20, 0
- Arginine and proline metabolism: 17, 0
- Phenylalanine, tyrosine and tryptophan biosynthesis: 17, 0
- Glycolysis / Gluconeogenesis: 16, 0
- Galactose metabolism: 16, 0
- Aminoacyl-tRNA biosynthesis: 16, 0
- Terpenoid backbone biosynthesis: 15, 0
- Starch and sucrose metabolism: 14, 0
- Amino sugar and nucleotide sugar metabolism: 13, 0
- Lysine biosynthesis: 13, 0
- Pentose phosphate pathway: 13, 0
- Porphyrin and chlorophyll metabolism: 12, 0
- Nicotinate and nicotinamide metabolism: 12, 0
- Alanine, aspartate and glutamate metabolism: 12, 0
- Glycine, serine and threonine metabolism: 12, 0
- Glycerolipid metabolism: 11, 0
- Butanoate metabolism: 11, 0
- Pyruvate metabolism: 10, 0
- Fructose and mannose metabolism: 9, 0
- Propanoate metabolism: 9, 0
- Drug metabolism - other enzymes: 9, 0
- Thiamine metabolism: 8, 0
- Peptidoglycan biosynthesis: 8, 0
- Pantothenate and CoA biosynthesis: 7, 0
- Vitamin B6 metabolism: 7, 0
- Valine, leucine and isoleucine biosynthesis: 7, 0
- One carbon pool by folate: 7, 0
- Steroid hormone biosynthesis: 7, 0
- Streptomycin biosynthesis: 6, 0
- Glyoxylate and dicarboxylate metabolism: 6, 0
- Histidine metabolism: 6, 0
- Selenocompound metabolism: 6, 0
- Ubiquinone and other terpenoid-quinone biosynthesis: 5, 0
- Methane metabolism: 5, 0
- Glycerophospholipid metabolism: 5, 0
- Pentose and glucuronate interconversions: 5, 0
- Phenylalanine metabolism: 4, 0
- Citrate cycle (TCA cycle): 4, 0
- Folate biosynthesis: 4, 0
- Inositol phosphate metabolism: 4, 0
- Primary bile acid biosynthesis: 4, 0
- Lipopolysaccharide biosynthesis: 4, 0
- Sphingolipid metabolism: 4, 0
- Riboflavin metabolism: 3, 0
- Taurine and hypotaurine metabolism: 3, 0
- D-Glutamine and D-glutamate metabolism: 3, 0
- Synthesis and degradation of ketone bodies: 3, 0
- Lysine degradation: 3, 0
- Glutathione metabolism: 3, 0
- Sulfur metabolism: 3, 0
- Valine, leucine and isoleucine degradation: 3, 0
- Carbon fixation in photosynthetic organisms: 2, 0
- Biotin metabolism: 2, 0
- Nitrogen metabolism: 2, 0
- L-idonate degradation: 2, 0
- Cyanoamino acid metabolism: 2, 0
- Naphthalene degradation: 2, 0
- Fatty Acid Degradation: 2, 0
- Ascorbate and aldarate metabolism: 2, 0
- Chloroalkane and chloroalkene degradation: 2, 0
- superoxide radicals degradation: 1, 0
- D-Alanine metabolism: 1, 0
- S-methyl-5-thio-alpha-D-ribose 1-phosphate degradation II: 1, 0
- Phosphonate and phosphinate metabolism: 1, 0
- pentose phosphate pathway (oxidative branch) I: 1, 0
- sorbitol biosynthesis II: 1, 0
- beta-Alanine metabolism: 1, 0
- beta-alanine biosynthesis II: 1, 0
- Biosynthesis of siderophore group nonribosomal peptides: 1, 0
- succinoglycan biosynthesis: 1, 0
- Retinol metabolism: 1, 0
- L-lysine biosynthesis I: 1, 0
- Polyketide sugar unit biosynthesis: 1, 0
- methylglyoxal degradation VI: 1, 0
- Tryptophan metabolism: 1, 0
- superpathway of seleno-compound metabolism: 1, 0
- enterobacterial common antigen biosynthesis: 1, 0
- lactose degradation II: 1, 0
- Tyrosine metabolism: 1, 0
- Phenylpropanoid biosynthesis: 1, 0
- Chlorocyclohexane and chlorobenzene degradation: 1, 0
- Styrene degradation: 1, 0
- Biosynthesis of ansamycins: 1, 0
- Metabolism of xenobiotics by cytochrome P450: 1, 0
- N-Glycan biosynthesis: 1, 0
- Ether lipid metabolism: 1, 0
- Glycosphingolipid biosynthesis - ganglio series: 1, 0
- Penicillin and cephalosporin biosynthesis: 1, 0
- UREA CYCLE: 1, 0
- vancomycin resistance I: 1, 0
- Biosynthesis of unsaturated fatty acids: 1, 0
- superpathway of fatty acid biosynthesis II (plant): 1, 0
- superpathway of phospholipid biosynthesis I (bacteria): 1, 0
- 1,5-anhydrofructose degradation: 1, 0
- ketogluconate metabolism: 1, 0
- ATP biosynthesis: 1, 0
- L-leucine degradation I: 1, 0

Biomass reaction Biomass_Bacteria: 54.613 H2O + 59.98 ATP + 0.001787 NAD + 4.5e-05 NADH + 0.000335 NADPH + 0.000112 NADP + 0.000168 CoA + 0.01128 NH3 + 0.000223 FAD + 0.000223 Pyridoxal phosphate + 0.000223 S-Adenosyl-L-methionine + 0.000279 Acetyl-CoA + 0.2557 L-Glutamate + 0.000223 Heme + 0.003008 Mn2+ + 0.5953 Glycine + 0.003008 Zn2+ + 0.4991 L-Alanine + 0.2091 GTP + 0.3334 L-Lysine + 0.2342 L-Aspartate + 0.000223 GSH + 0.00376 Sulfate + 0.2874 L-Arginine + 0.1298 CTP + 0.2557 L-Glutamine + 0.2097 L-Serine + 0.000223 TPP + 0.003008 Cu2+ + 0.1493 L-Methionine + 0.1401 UTP + 0.004512 Ca2+ + 0.05523 L-Tryptophan + 0.18 L-Phenylalanine + 0.134 L-Tyrosine + 3.1e-05 Malonyl-CoA + 9.8e-05 Succinyl-CoA + 0.08899 L-Cysteine + 0.000223 Tetrahydrofolate + 0.004512 Cl- + 0.4378 L-Leucine + 0.02481 dATP + 0.03327 Putrescine + 0.0921 L-Histidine + 0.000223 5-10-Methylenetetrahydrofolate + 0.2148 L-Proline + 0.2342 L-Asparagine + 0.003008 Co2+ + 0.4119 L-Valine + 0.2465 L-Threonine + 0.000223 10-Formyltetrahydrofolate + 0.000223 Chorismate + 0.000223 Riboflavin + 0.02561 dGTP + 0.007519 Mg + 0.006744 Spermidine + 0.2823 L-Isoleucine + 0.000223 5-Methyltetrahydrofolate + 0.02561 dCTP + 0.02481 TTP + 0.000223 Siroheme + 5.5e-05 Bactoprenyl diphosphate + 0.006767 Fe2+ + 0.006767 fe3 + 0.001345 two linked disacharide tripeptide murein units (uncrosslinked, middle of chain) + 0.000605 two disacharide linked murein units, tripeptide crosslinked tetrapeptide (A2pm->D-ala) (middle of chain) + 0.005381 two linked disacharide tetrapeptide murein units (uncrosslinked, middle of chain) + 0.005448 two disacharide linked murein units, tetrapeptide corsslinked tetrapeptide (A2pm->D-ala) (middle of chain) + 0.000673 three disacharide linked murein units (tetrapeptide crosslinked tetrapeptide (A2pm->D-ala) & tetrapeptide corsslinked tetrapeptide (A2pm->D-ala)) (middle of chain) => 59.81 ADP + 58.8062 Phosphate + 0.7498 PPi + 59.81 H+ + Biomass